Organism: Streptomyces griseoflavus Tu4000. Proteins placed by automatic annotation (unreviewed entries).

Sub-pathway: (S)-tetrahydrodipicolinate from L-aspartate
Step 1 of 4: aspartate kinase (EC 2.7.2.4). Genes: SSRG_02973 (D9XJS3), SSRG_00975 (D9XQH7)
  L-aspartate + ATP = 4-phospho-L-aspartate + ADP [RHEA:23776]
Step 2 of 4: aspartate-semialdehyde dehydrogenase (EC 1.2.1.11). Genes: asd (SSRG_02972, D9XJS2), asd (SSRG_04145, D9Y0E6)
  L-aspartate 4-semialdehyde + phosphate + NADP(+) = 4-phospho-L-aspartate + NADPH + H(+) [RHEA:24284]
Step 3 of 4: 4-hydroxy-tetrahydrodipicolinate synthase (EC 4.3.3.7). Genes: dapA (SSRG_04817, D9XR66), dapA (SSRG_01568, D9XV62)
  L-aspartate 4-semialdehyde + pyruvate = (2S,4S)-4-hydroxy-2,3,4,5-tetrahydrodipicolinate + H2O + H(+) [RHEA:34171]
Step 4 of 4: 4-hydroxy-tetrahydrodipicolinate reductase (EC 1.17.1.8). Genes: dapB (SSRG_01571, D9XV65)
  (S)-2,3,4,5-tetrahydrodipicolinate + NADP(+) + H2O = (2S,4S)-4-hydroxy-2,3,4,5-tetrahydrodipicolinate + NADPH + H(+) [RHEA:35331]
  (S)-2,3,4,5-tetrahydrodipicolinate + NAD(+) + H2O = (2S,4S)-4-hydroxy-2,3,4,5-tetrahydrodipicolinate + NADH + H(+) [RHEA:35323]

Sub-pathway: LL-2,6-diaminopimelate from (S)-tetrahydrodipicolinate (succinylase route)
Step 1 of 3: 2,3,4,5-tetrahydropyridine-2,6-dicarboxylate N-succinyltransferase (EC 2.3.1.117). Genes: dapD (SSRG_04814, D9XR63)
  (S)-2,3,4,5-tetrahydrodipicolinate + succinyl-CoA + H2O = (S)-2-succinylamino-6-oxoheptanedioate + CoA [RHEA:17325]

Sub-pathway: DL-2,6-diaminopimelate from LL-2,6-diaminopimelate
Step 1 of 1: diaminopimelate epimerase (EC 5.1.1.7). Genes: dapF (SSRG_01522, D9XTF4), dapF (SSRG_05187, D9XUN7)
  (2S,6S)-2,6-diaminopimelate = meso-2,6-diaminopimelate [RHEA:15393]

Sub-pathway: L-lysine from DL-2,6-diaminopimelate
Step 1 of 1: diaminopimelate decarboxylase (EC 4.1.1.20). Genes: lysA (SSRG_01903, D9XJJ3)
  meso-2,6-diaminopimelate + H(+) = L-lysine + CO2 [RHEA:15101]

Pathway: L-lysine biosynthesis via DAP pathway (amino-acid biosynthesis) in Streptomyces griseoflavus Tu4000.
